DUMP biosynthesis in Pleomorphomonas carboxyditropha

Class: Pyrimidine metabolism. Proteins placed by automatic annotation (unreviewed entries).

Sub-pathway: dUMP from dCTP (dUTP route)
Step 2 of 2: dUTP diphosphatase (EC 3.6.1.23). Genes: dut (CJ014_12660, A0A2G9WW70)
  dUTP + H2O = dUMP + diphosphate + H(+) [RHEA:10248]
